MapMan bin: Cellular respiration > oxidative phosphorylation > ATP synthase complex
Species: Triticum aestivum
Database: MapMan bin assignment (PLAZA 5.0)
Identifier: 2.4.6
Parent bin: Cellular respiration > oxidative phosphorylation
Child terms with annotated genes: Cellular respiration > oxidative phosphorylation > ATP synthase complex > membrane MF0 subcomplex (82); Cellular respiration > oxidative phosphorylation > ATP synthase complex > peripheral MF1 subcomplex (32); Cellular respiration > oxidative phosphorylation > ATP synthase complex > assembly (9)

Cellular respiration > oxidative phosphorylation > ATP synthase complex > membrane MF0 subcomplex (82):
TraesCS7B03G1232300, TraesCS7B03G0088800, TraesCS3B03G0824100, LOC123045392, TraesCS4D03G0273100, TraesCS3B03G1061100, LOC123103721, LOC123137247, LOC123078511, LOC123086424, TraesCS7A03G0390000, LOC123162607, TraesCS3D03G0902500, TraesCS6D03G0631300, TraesCS1D03G0493800, TraesCS6A03G0257900, LOC123134163, TraesCS7B03G0138500, TraesCS2B03G0687900, TraesCS1B03G1006300, LOC123091835, LOC123059414, LOC123071118, LOC123075956, LOC123107969,
LOC123044176, TraesCS5A03G0048400, LOC123141708, TraesCS7A03G0234500, TraesCS6D03G0378000, TraesCS5B03G1384900, LOC123152112, LOC123152118, TraesCS1B03G0965100, TraesCS6A03G0392300, LOC123181461, LOC123150109, TraesCS5A03G0048200, LOC123104974, LOC123049187, LOC123167352, LOC123189142, LOC123137248, LOC123053231, LOC123067035, LOC123079154, LOC123058560, LOC123064428, TraesCS7B03G1233200, LOC123175585,
TraesCS4D03G0377100, TraesCS4D03G0664000, LOC123061411, TraesCS7B03G0310800, TraesCS5D03G0191100, LOC123127520, atp9, TraesCS7B03G1348200, TraesCS4B03G0354200, TraesCS6A03G0573700, LOC123190906, TraesCS3D03G0541000, TraesCS2D03G0564200, LOC123140588, TraesCS3D03G1155600, LOC123098164, LOC123170171, LOC123099779, TraesCS4D03G0300300, LOC123134162, LOC123070057, LOC123179995, TraesCS2B03G0688000, LOC123049241, LOC123152110,
LOC123149604, TraesCS4A03G0415900, LOC123060680, LOC123136155, LOC123044959, TraesCS3A03G0452600, LOC123091829

Cellular respiration > oxidative phosphorylation > ATP synthase complex > peripheral MF1 subcomplex (32):
- LOC123044021 (ATP synthase subunit gamma, mitochondrial)
- LOC123044759 (ATP synthase subunit delta', mitochondrial)
- LOC123051429 (ATP synthase subunit alpha, mitochondrial-like)
- LOC123052560 (ATP synthase subunit alpha, mitochondrial-like)
- LOC123061849 (ATP synthase subunit beta, mitochondrial)
- LOC123070542 (ATP synthase subunit beta, mitochondrial)
- LOC123071116 (ATP synthase subunit alpha, mitochondrial-like)
- LOC123074548 (ATP synthase subunit alpha, mitochondrial-like)
- LOC123078952 (ATP synthase subunit beta, mitochondrial)
- LOC123116987 (ATP synthase subunit gamma, mitochondrial)
- LOC123128151 (ATP synthase subunit O, mitochondrial)
- LOC123132605 (ATP synthase subunit alpha, mitochondrial)
- LOC123137946 (ATP synthase subunit O, mitochondrial)
- LOC123152115 (ATP synthase subunit alpha, mitochondrial-like)
- LOC123158902 (ATP synthase subunit alpha, mitochondrial-like)
- LOC123180841 (ATP synthase subunit gamma, mitochondrial)
- LOC123188650 (ATP synthase subunit delta', mitochondrial)
- LOC123190971 (ATP synthase subunit alpha, mitochondrial-like)
- LOC542932 (ATP synthase subunit O, mitochondrial)
- LOC543381 (ATP synthase subunit beta, mitochondrial)
- TraesCS1B03G1079500
- TraesCS2B03G0732400
- TraesCS2D03G0541100
- TraesCS3A03G0726200
- TraesCS3B03G0832600
- TraesCS3D03G0670300
- TraesCS4D03G0273000
- TraesCS5A03G0041300
- TraesCS5A03G0048000
- TraesCS5B03G0032300
- TraesCS5B03G0969600
- TraesCS7B03G1232200

Cellular respiration > oxidative phosphorylation > ATP synthase complex > assembly (9):
LOC123040358, LOC123043997, LOC123051863, LOC123114640, LOC123128218, LOC123138042, LOC123145320, LOC123180677, LOC123187749
